One subsystem of AGORA2 Streptococcus mutans ERR2221174, a genome-scale metabolic model of Streptococcus mutans ERR2221174, version 2.01: 9 reactions and 2 genes.

1. Inulin degradation by beta-2->1-fructanase
   29 H2O + Chicory inulin -> 29 D-Fructose + D-glucose  (cytosol)

2. Beta-2-1 fructan degradation, extracellular, EC 3.2.1.65
   2 H2O + Kestose (2 fru, 1 glc inulin-type fructo-oligosaccharide) -> 2 D-Fructose + D-glucose  (extracellular space)

3. Beta-2-1 fructan degradation, extracellular, EC 3.2.1.65
   4 H2O + Kestopentaose (4 fru, 1 glc inulin-type fructo-oligosaccharide) -> 4 D-Fructose + D-glucose  (extracellular space)

4. Beta-2-1 fructan degradation, extracellular, EC 3.2.1.65
   3 H2O + Kestotetraose (3 fru, 1 glc inulin-type fructo-oligosaccharide) -> 3 D-Fructose + D-glucose  (extracellular space)

5. a-galactosidase (stachyose), EC 3.2.1.22
   H2O + Stachyose <-> D-Galactose + Raffinose  (cytosol)
   Genes: ERR2221174.contigs.RAST.CDS.1106

6. Raffinose galactohydrolase, EC 3.2.1.22
   H2O + Raffinose -> D-Galactose + Sucrose  (cytosol)
   Genes: ERR2221174.contigs.RAST.CDS.1106

7. sucrose hydrolyzing enzyme, EC 3.2.1.26
   H2O + Sucrose -> D-Fructose + D-glucose  (cytosol)

8. raffinose hydrolyzing enzyme, EC 3.2.1.26
   H2O + Raffinose -> D-Fructose + Melibiose  (cytosol)
   Genes: ERR2221174.contigs.RAST.CDS.796

9. a-galactosidase (melibiose), EC 3.2.1.22
   H2O + Melibiose -> D-Galactose + D-glucose  (cytosol)
   Genes: ERR2221174.contigs.RAST.CDS.1106

Subsystem: Plant polysaccharide degradation